Clusters of the STRING functional association network
Organism: Zea mays

Photosystem I: LOC103625835, LOC100273427, A0A1D6GF65, A0A1D6HY75, A0A1D6IYZ0, PsaA, B4FAW3_MAIZE, Umc1974, Gpm571, B4G1K9_MAIZE, Pco139896, B6SRI3_MAIZE, B6SSN3_MAIZE, B6STG2_MAIZE, B6SUC4_MAIZE, Csu1028(lhcb), B6T892_MAIZE, B6TH55_MAIZE, B6TKL9_MAIZE, Psa6, B6U534_MAIZE, K7TWD9_MAIZE, PSAH, psaB, psaC, psaI, psaJ
Photosystem I reaction center, and Photosystem I: LOC103625835, A0A1D6GF65, A0A1D6HY75, PsaA, B4FAW3_MAIZE, Umc1974, B4G1K9_MAIZE, Pco139896, B6SRI3_MAIZE, B6SSN3_MAIZE, B6STG2_MAIZE, B6SUC4_MAIZE, B6T892_MAIZE, B6TH55_MAIZE, Psa6, B6U534_MAIZE, K7TWD9_MAIZE, PSAH, psaB, psaC, psaI, psaJ
Photosystem I: A0A1D6HY75, PsaA, B4FAW3_MAIZE, Umc1974, Pco139896, B6SRI3_MAIZE, B6SSN3_MAIZE, B6SUC4_MAIZE, B6T892_MAIZE, Psa6, B6U534_MAIZE, K7TWD9_MAIZE, PSAH, psaB, psaC, psaI, psaJ
Photosystem I psaG / psaK, and Photosystem I reaction centre subunit XI: Umc1974, Pco139896, Psa6, B6U534_MAIZE, PSAH
Cytosolic small ribosomal subunit, and Ribosomal S17: A0A1D6JPY6, A0A1D6L996, Csu616, A0A1D6PQ36, B4FB66_MAIZE, B4FD90_MAIZE, B4FHH2_MAIZE, B4FID1_MAIZE, B4FSL2_MAIZE, IDP245, B6SHW9_MAIZE, B6SJ18_MAIZE, B6TG61_MAIZE, B6UDY1_MAIZE, B6UG10_MAIZE, RPS11
Photosystem I reaction center, and Photosystem I psaA/psaB protein: A0A1D6HY75, PsaA, B4FAW3_MAIZE, B6SRI3_MAIZE, psaC
Photosystem I reaction center: LOC103625835, A0A1D6GF65, B4G1K9_MAIZE, B6STG2_MAIZE, B6TH55_MAIZE
Pigment binding, and Photosynthesis, light harvesting in photosystem I: LOC100273427, A0A1D6IYZ0, Gpm571, Csu1028(lhcb), B6TKL9_MAIZE
Quinone binding, and Photosynthetic electron transport in photosystem I: A0A1D6EPT8, A0A1D6EVV4, LOC103627333, A0A1D6HK95, A0A1D6HQR2, A0A1D6HZ94, A0A1D6JB86, A0A1D6JYG6, LOC103629299, A0A1D6N5I0, NdhB, NdhK, ndhA, B4FJP7_MAIZE, B4FRX4_MAIZE, B4FVP6_MAIZE, B4FWG2_MAIZE, B4G054_MAIZE, B6SP99_MAIZE, B6TCE9_MAIZE, C0P6J0_MAIZE, Cl61634_1, K7TV49_MAIZE, K7UG66_MAIZE, K7V5G0_MAIZE, ndhE, ndhD, ndhG, orf126-a
Photosynthetic electron transport in photosystem I, and Nitrite reductase complex [NAD(P)H]: A0A1D6EPT8, A0A1D6EVV4, LOC103627333, A0A1D6HK95, A0A1D6HQR2, A0A1D6JB86, A0A1D6JYG6, A0A1D6N5I0, B4FJP7_MAIZE, B4FRX4_MAIZE, B4FVP6_MAIZE, B4FWG2_MAIZE, B4G054_MAIZE, B6SP99_MAIZE, C0P6J0_MAIZE, Cl61634_1, K7TV49_MAIZE, K7UG66_MAIZE, K7V5G0_MAIZE
Nitrite reductase complex [NAD(P)H], and Photosynthetic electron transport in photosystem I: A0A1D6HK95, A0A1D6HQR2, A0A1D6JYG6, B4FVP6_MAIZE, B4FWG2_MAIZE, B4G054_MAIZE, B6SP99_MAIZE, C0P6J0_MAIZE, Cl61634_1, K7UG66_MAIZE
Mixed, incl. Photosynthetic NDH subunit of subcomplex B 1, chloroplastic, and Nitrite reductase complex [NAD(P)H]: A0A1D6HK95, A0A1D6HQR2, B4FVP6_MAIZE, B4G054_MAIZE, B6SP99_MAIZE
Mostly uncharacterized, incl. Ribosomal S17, and Ribosomal_S19e: A0A1D6JPY6, A0A1D6L996, Csu616, A0A1D6PQ36, B4FD90_MAIZE, B4FID1_MAIZE, B6SHW9_MAIZE, B6TG61_MAIZE, B6UDY1_MAIZE, B6UG10_MAIZE, RPS11
Photosynthetic electron transport in photosystem I, and NAD(P)H-quinone oxidoreductase subunit M: A0A1D6EPT8, A0A1D6EVV4, A0A1D6JB86, A0A1D6N5I0, B4FJP7_MAIZE, K7TV49_MAIZE
Proton-conducting membrane transporter, and NADH-ubiquinone oxidoreductase chain 4L/K: NdhB, NdhK, ndhA, ndhE, ndhD
Mixed, incl. Ribosomal_S19e, and Ribosomal protein S28e: A0A1D6JPY6, B4FD90_MAIZE, B6TG61_MAIZE, B6UDY1_MAIZE, RPS11
Mixed, incl. Electron transporter, transferring electrons within cytochrome b6/f complex of photosystem II activity, and Ribulose-bisphosphate carboxylase activity: RbcL, A0A1D6EVV9, LOC100281020, A0A1D6LYF6, A0A1D6NYD9, A0A1D6PZ94, A0A1X7YHD7, A0A1X7YHJ3, PetB, A0A3B6UA77, matK, B4F880_MAIZE, Ris2, C0PC18_MAIZE, O24574_MAIZE, rbcL, psaA, RBCS, petD, rpl23-A, rpoA, rpoB, rpoC1, rpoC2, ycf3, petA, cemA, ycf4, matK-2, petG, petN
Mixed, incl. Electron transporter, transferring electrons within cytochrome b6/f complex of photosystem II activity, and Cytochrome f: A0A1D6EVV9, LOC100281020, A0A1D6PZ94, A0A1X7YHD7, A0A1X7YHJ3, PetB, A0A3B6UA77, matK, Ris2, C0PC18_MAIZE, rbcL, psaA, petD, rpl23-A, rpoA, rpoB, rpoC1, rpoC2, ycf3, petA, cemA, ycf4, matK-2, petG, petN
Electron transporter, transferring electrons within cytochrome b6/f complex of photosystem II activity, and Cytochrome f: A0A1D6EVV9, LOC100281020, A0A1D6PZ94, A0A1X7YHD7, A0A1X7YHJ3, PetB, A0A3B6UA77, Ris2, C0PC18_MAIZE, petD, petA, petG, petN
Electron transporter, transferring electrons within cytochrome b6/f complex of photosystem II activity: PetB, Ris2, petD, petA, petG
Mixed, incl. RNA polymerase Rpb1, domain 3 superfamily, and Plastid inner membrane: psaA, rpoA, rpoB, rpoC1, rpoC2, ycf3, cemA, ycf4
Ribulose-bisphosphate carboxylase activity, and Ribulose bisphosphate carboxylase, small chain: RbcL, A0A1D6LYF6, A0A1D6NYD9, B4F880_MAIZE, O24574_MAIZE, RBCS
Mixed, incl. Ferredoxin--NADP reductase, plant and Cyanobacteria type, and Ferredoxin [2Fe-2S], plant: A0A1D6ET91, A0A1D6FNV6, LOC100192599, A0A1D6HS61, A0A1D6IRH5, A0A1D6JJK6, A0A1D6KNG9, A0A1D6KZ73, Fnr1, L-FNRII, A0A1D6QC18, B4FUM2_MAIZE, B6SU61_MAIZE, B6U0M5_MAIZE, SIR, FDX2, FDX1-2, FDX3, L-FNRI
Mixed, incl. Ferredoxin--NADP reductase, plant and Cyanobacteria type, and Ferredoxin [2Fe-2S], plant: A0A1D6FNV6, LOC100192599, A0A1D6IRH5, Fnr1, L-FNRII, A0A1D6QC18, B4FUM2_MAIZE, B6SU61_MAIZE, B6U0M5_MAIZE, SIR, FDX2, FDX1-2, FDX3, L-FNRI
Ferredoxin--NADP reductase, plant and Cyanobacteria type, and Sulfide oxidation: Fnr1, SIR, FDX1-2, FDX3, L-FNRI
Chloroplast thylakoid membrane protein complex: LOC100192599, A0A1D6IRH5, A0A1D6QC18, B4FUM2_MAIZE, B6SU61_MAIZE
Mixed, incl. Non-membrane spanning protein tyrosine kinase activity, and Glucose transmembrane transport: Pco099019, LOC100283414, LOC100382937, A0A1D6F274, A0A1D6F275, A0A1D6FI15, A0A1D6GB20, A0A1D6GUG9, LOC103626447, A0A1D6H290, A0A1D6HC23, LOC100284531, LOC103627765, A0A1D6HLC8, LOC100280976, LOC103633697, A0A1D6HT06, A0A1D6HT07, A0A1D6ICP5, LOC103634414, A0A1D6IL85, A0A1D6IPI9, A0A1D6IT48, A0A1D6IYX9, LOC100501323, LOC103645683, A0A1D6LF26, A0A1D6LF37, A0A1D6LSB0, LOC100283202, Rop6, LOC100285377, LOC103650786, A0A1D6N9G9, A0A1D6NWP3, A0A1D6P202, A0A1D6PMY8, A0A1D6PZ66, A0A1R3LXW2, B4F7Y8_MAIZE, IDP610, B4FHB7_MAIZE, B4FNU9_MAIZE, B4FRR3_MAIZE, B6SH20_MAIZE, Pco067235, B6TP28_MAIZE, B6TYL8_MAIZE, B8A0R7_MAIZE, C0PD00_MAIZE, C4IYS1_MAIZE, C4J538_MAIZE, K7U8B0_MAIZE, ABP1, Rop9
Mixed, incl. Non-membrane spanning protein tyrosine kinase activity, and Glucose transmembrane transport: Pco099019, A0A1D6F274, A0A1D6F275, A0A1D6FI15, A0A1D6GUG9, LOC103626447, LOC100284531, A0A1D6HLC8, LOC100280976, A0A1D6HT06, LOC103634414, A0A1D6LF26, A0A1D6LF37, A0A1D6LSB0, LOC100283202, LOC100285377, LOC103650786, A0A1D6N9G9, A0A1D6NWP3, A0A1D6P202, A0A1D6PMY8, A0A1D6PZ66, A0A1R3LXW2, IDP610, B4FHB7_MAIZE, B4FNU9_MAIZE, B4FRR3_MAIZE, B6SH20_MAIZE, B6TP28_MAIZE, B6TYL8_MAIZE, B8A0R7_MAIZE, C0PD00_MAIZE, K7U8B0_MAIZE
Mixed, incl. Non-membrane spanning protein tyrosine kinase activity, and Glucose transmembrane transport: Pco099019, A0A1D6F274, A0A1D6FI15, A0A1D6GUG9, LOC103626447, LOC100284531, A0A1D6HLC8, LOC100280976, A0A1D6HT06, LOC103634414, A0A1D6LF26, A0A1D6LF37, A0A1D6LSB0, LOC100283202, LOC100285377, LOC103650786, A0A1D6N9G9, A0A1D6NWP3, A0A1D6PZ66, A0A1R3LXW2, B4FHB7_MAIZE, B6SH20_MAIZE, B6TP28_MAIZE, B6TYL8_MAIZE, B8A0R7_MAIZE, C0PD00_MAIZE, K7U8B0_MAIZE
Mixed, incl. Non-membrane spanning protein tyrosine kinase activity, and RhoGAP domain: LOC100283414, LOC100382937, A0A1D6GB20, A0A1D6H290, A0A1D6HC23, LOC103627765, LOC103633697, A0A1D6HT07, A0A1D6ICP5, A0A1D6IL85, A0A1D6IPI9, A0A1D6IT48, A0A1D6IYX9, LOC100501323, LOC103645683, Rop6, B4F7Y8_MAIZE, Pco067235, C4IYS1_MAIZE, C4J538_MAIZE, ABP1, Rop9
Non-membrane spanning protein tyrosine kinase activity, and Fasciclin domain: LOC100382937, A0A1D6H290, LOC103627765, A0A1D6HT07, A0A1D6IL85, A0A1D6IPI9, LOC103645683, B4F7Y8_MAIZE, Pco067235, C4IYS1_MAIZE
Protein-tyrosine phosphatase, catalytic, and Non-membrane spanning protein tyrosine kinase activity: LOC100382937, LOC103627765, A0A1D6IL85, A0A1D6IPI9, LOC103645683
Small GTPase Rho, and Cupin domain: A0A1D6IT48, LOC100501323, Rop6, ABP1, Rop9
Cytosolic small ribosomal subunit: A0A1D6F165, A0A1D6FPV2, LOC103633583, A0A1D6JX87, A0A1D6L690, A0A1D6N2W0, B4FDE3_MAIZE, Pco064822, Rps13, B4FW06_MAIZE, B6SHZ1_MAIZE, B6SNQ7_MAIZE, Pco068393, B6TAQ5_MAIZE, K7VGZ6_MAIZE
Mixed, incl. Ribosomal protein S7p/S5e, and Ribosomal protein S26e: A0A1D6FPV2, A0A1D6JX87, A0A1D6L690, B4FDE3_MAIZE, Pco064822, B4FW06_MAIZE, B6SHZ1_MAIZE, B6SNQ7_MAIZE, B6TAQ5_MAIZE, K7VGZ6_MAIZE
Mixed, incl. Ribosomal protein S7p/S5e, and Ribosomal protein S26e: A0A1D6L690, B4FDE3_MAIZE, Pco064822, B6SHZ1_MAIZE, B6TAQ5_MAIZE
Terpenoid backbone biosynthesis: A0A1D6E0F7, A0A1D6FCR1, A0A1D6G7D0, A0A1D6GSR3, Pco116062, LOC103627645, A0A1D6HI38, IDP726, LOC606430, A0A1D6I7A2, A0A1D6IHW2, IDP154, Dxs1, LOC103630362, A0A1D6MNI9, A0A1D6NVN3, A0A1D6Q704, A0A1D6QJH9, A0A1R3MKD7, Pco130633, B4FAN9_MAIZE, Si618008b02f, B4FVE3_MAIZE, B6TA22_MAIZE, Umc2169, B6TL41_MAIZE, Pco073706b, C0PBZ4_MAIZE, HDR, C4J040_MAIZE, C5G5X3_MAIZE, C5G5X5_MAIZE, D3G6F2_MAIZE, K7U2X9_MAIZE, HMGR-2, K7U924_MAIZE, K7V8H3_MAIZE, K7VFM9_MAIZE, HMGR, FPS, Q71RX2_MAIZE
Terpenoid backbone biosynthesis: A0A1D6E0F7, A0A1D6GSR3, LOC103627645, A0A1D6HI38, IDP726, A0A1D6I7A2, A0A1D6IHW2, LOC103630362, A0A1R3MKD7, Pco130633, B4FAN9_MAIZE, B4FVE3_MAIZE, B6TA22_MAIZE, Pco073706b, C0PBZ4_MAIZE, HDR, C4J040_MAIZE, C5G5X3_MAIZE, C5G5X5_MAIZE, D3G6F2_MAIZE, K7U2X9_MAIZE, HMGR-2, K7U924_MAIZE, K7V8H3_MAIZE, K7VFM9_MAIZE, FPS, Q71RX2_MAIZE
Polyprenyl synthetase, conserved site, and Dimethylallyl diphosphate metabolic process: A0A1D6GSR3, IDP726, A0A1D6IHW2, LOC103630362, A0A1R3MKD7, B4FVE3_MAIZE, B6TA22_MAIZE, HDR, C5G5X3_MAIZE, C5G5X5_MAIZE, D3G6F2_MAIZE, K7U2X9_MAIZE, K7V8H3_MAIZE, K7VFM9_MAIZE, FPS, Q71RX2_MAIZE
Dimethylallyl diphosphate metabolic process, and Farnesyl pyrophosphate synthase-like: A0A1D6GSR3, IDP726, LOC103630362, A0A1R3MKD7, B4FVE3_MAIZE, B6TA22_MAIZE, HDR, K7V8H3_MAIZE, K7VFM9_MAIZE, FPS, Q71RX2_MAIZE
